A KEGG organism pathway
Organism: Saliniradius amylolyticus (Prokaryotes > Bacteria > other Gammaproteobacteria > Saliniradius)
Genes are placed on KEGG's reference pathway by orthology. The organism may not use every step.

Reactions
5-Aminopentanoate <=> 5-Oxopentanoate. 5-Aminopentanoate + 2-Oxoglutarate <=> 5-Oxopentanoate + L-Glutamate (R02274, EC 2.6.1.48). Catalysed by 4-aminobutyrate aminotransferase / (S)-3-amino-2-methylpropionate transaminase / 5-aminovalerate transaminase: gabT (HMF8227_00239).
5-Oxopentanoate <=> Glutarate. 5-Oxopentanoate + NAD+ + H2O <=> Glutarate + NADH + H+ (R02401, EC 1.2.1.20). Catalysed by succinate-semialdehyde dehydrogenase / glutarate-semialdehyde dehydrogenase: gabD (HMF8227_00238), HMF8227_00247.
(S)-2-Hydroxyglutarate => 2-Oxoglutarate. (S)-2-Hydroxyglutarate + Quinone <=> 2-Oxoglutarate + Hydroquinone (R12217, EC 1.1.5.13). Catalysed by (S)-2-hydroxyglutarate dehydrogenase: lhgO (HMF8227_01585).
Glutaryl-CoA => Crotonoyl-CoA. Glutaryl-CoA + Electron-transferring flavoprotein <=> Crotonoyl-CoA + Reduced electron-transferring flavoprotein + CO2 (R02488, EC 1.3.8.6). Catalysed by glutaryl-CoA dehydrogenase: gcdH (HMF8227_01068).
Crotonoyl-CoA => (S)-3-Hydroxybutanoyl-CoA. (S)-3-Hydroxybutanoyl-CoA <=> Crotonoyl-CoA + H2O (R03026, EC 4.2.1.17). Catalysed by 3-hydroxyacyl-CoA dehydrogenase / enoyl-CoA hydratase / 3-hydroxybutyryl-CoA epimerase: fadJ (HMF8227_01905); 3-hydroxyacyl-CoA dehydrogenase / enoyl-CoA hydratase / 3-hydroxybutyryl-CoA epimerase / enoyl-CoA isomerase: fadB (HMF8227_02840).
(S)-3-Hydroxybutanoyl-CoA <=> Acetoacetyl-CoA. (S)-3-Hydroxybutanoyl-CoA + NAD+ <=> Acetoacetyl-CoA + NADH + H+ (R01975, EC 1.1.1.35). Catalysed by 3-hydroxyacyl-CoA dehydrogenase / enoyl-CoA hydratase / 3-hydroxybutyryl-CoA epimerase: fadJ; 3-hydroxyacyl-CoA dehydrogenase / enoyl-CoA hydratase / 3-hydroxybutyryl-CoA epimerase / enoyl-CoA isomerase: fadB.
Acetoacetyl-CoA => Acetyl-CoA. 2 Acetyl-CoA <=> CoA + Acetoacetyl-CoA (R00238, EC 2.3.1.9). Catalysed by acetyl-CoA C-acetyltransferase: atoB (HMF8227_00690), HMF8227_01315.
(R)-2-Hydroxyglutarate <=> 2-Oxoglutarate (R13036, EC 1.1.-.-). Catalysed by (R)-2-hydroxyglutarate dehydrogenase: glcD (HMF8227_01625).
[Dihydrolipoyllysine-residue succinyltransferase] S-glutaryldihydrolipoyllysine => Glutaryl-CoA. Glutaryl-CoA + Enzyme N6-(dihydrolipoyl)lysine <=> CoA + [Dihydrolipoyllysine-residue succinyltransferase] S-glutaryldihydrolipoyllysine (R02571, EC 2.3.1.61). Catalysed by 2-oxoglutarate dehydrogenase E2 component (dihydrolipoamide succinyltransferase): dlsT (HMF8227_01283).
Enzyme N6-(dihydrolipoyl)lysine => Enzyme N6-(lipoyl)lysine. Enzyme N6-(dihydrolipoyl)lysine + NAD+ <=> Enzyme N6-(lipoyl)lysine + NADH + H+ (R07618, EC 1.8.1.4). Catalysed by dihydrolipoyl dehydrogenase: pdhD (HMF8227_02448).
D-Lysine <=> 6-Amino-2-oxohexanoate. D-Lysine + 2-Oxo acid <=> 6-Amino-2-oxohexanoate + D-Amino acid (R02851, EC 2.6.1.21). Catalysed by D-alanine transaminase: HMF8227_01692.
4-Trimethylammoniobutanal => 4-Trimethylammoniobutanoate. 4-Trimethylammoniobutanal + NAD+ + H2O <=> 4-Trimethylammoniobutanoate + NADH + H+ (R03283, EC 1.2.1.3). Catalysed by aldehyde dehydrogenase (NAD+): HMF8227_00223, HMF8227_02833.

The pathway described above: Lysine degradation - Saliniradius amylolyticus
KEGG pathway salh00310
Class: Metabolism > Amino acid metabolism
